Pathway: Ubiquinone and other terpenoid-quinone biosynthesis - Pedobacter endophyticus
KEGG pathway pex00130
Organism: Pedobacter endophyticus (Prokaryotes > Bacteria > Bacteroidota > Pedobacter)
Projected from a reference pathway through KEGG orthologs, so not all of it need apply to this organism.
Class: Metabolism > Metabolism of cofactors and vitamins

Ubiquinone (UQ), also called coenzyme Q, and plastoquinone (PQ) are electron carriers in oxidative phosphorylation and photosynthesis, respectively. The quinoid nucleus of ubiquinone is derived from the shikimate pathway; 4-hydroxybenzoate is directly formed from chorismate in bacteria, while it can be formed from either chorismate or tyrosine in yeast. The following biosynthesis of terpenoid moiety involves reactions of prenylation, decarboxylation, and three hydroxylations alternating with three methylations. The order of these reactions are somewhat different between bacteria and yeast. Phylloquinone (vitamin K1), menaquinone (vitamin K2), and tocopherol (vitamin E) are fat-soluble vitamins. Phylloquinone is a compound present in all photosynthetic plants serving as a cofactor for photosystem I-mediated electron transport. Menaquinone is an obligatory component of the electron-transfer pathway in bacteria.

Menaquinone biosynthesis, futalosine pathway (module M00930, partly present)
1. Chorismate => 3-[(1-Carboxyvinyl)oxy]benzoate. Chorismate <=> 3-[(1-Carboxyvinyl)oxy]benzoate + H2O (R10666, EC 4.2.1.151). Catalysed by chorismate dehydratase: IZT61_01830.
2. 3-[(1-Carboxyvinyl)oxy]benzoate => 6-Amino-6-deoxyfutalosine. S-Adenosyl-L-methionine + 3-[(1-Carboxyvinyl)oxy]benzoate + H2O <=> 6-Amino-6-deoxyfutalosine + L-Methionine + HCO3- (R10667, EC 2.5.1.120). Catalysed by aminodeoxyfutalosine synthase: mqnE (IZT61_01845).
3. 6-Amino-6-deoxyfutalosine => Futalosine. Reaction R10695. No gene is listed for this step.
4. Futalosine => Dehypoxanthine futalosine. Futalosine + H2O <=> Dehypoxanthine futalosine + Hypoxanthine (R08587, EC 3.2.2.26). Catalysed by futalosine hydrolase: mqnB (IZT61_12785).
5. Dehypoxanthine futalosine => Cyclic dehypoxanthine futalosine. Dehypoxanthine futalosine + S-Adenosyl-L-methionine <=> Cyclic dehypoxanthine futalosine + 5'-Deoxyadenosine + L-Methionine (R08588, EC 1.21.98.1). Catalysed by cyclic dehypoxanthinyl futalosine synthase: IZT61_00410.
6. Cyclic dehypoxanthine futalosine => 1,4-Dihydroxy-6-naphthoate. Cyclic dehypoxanthine futalosine <=> 1,4-Dihydroxy-6-naphthoate + Glycerone (R08589, EC 4.1.99.29). Catalysed by 5,8-dihydroxy-2-naphthoate synthase: IZT61_12780.

Further reactions
  1,4-Dihydroxy-2-naphthoyl-CoA => 1,4-Dihydroxy-2-naphthoate. 1,4-Dihydroxy-2-naphthoyl-CoA + H2O <=> 1,4-Dihydroxy-2-naphthoate + CoA (R07262, EC 3.1.2.28). Catalysed by 1,4-dihydroxy-2-naphthoyl-CoA hydrolase: IZT61_12965.
  4-Hydroxybenzoate + all-trans-Polyprenyl diphosphate => 4-Hydroxy-3-polyprenylbenzoate. all-trans-Polyprenyl diphosphate + 4-Hydroxybenzoate <=> 4-Hydroxy-3-polyprenylbenzoate + Diphosphate (R05000, EC 2.5.1.39). Catalysed by 4-hydroxybenzoate polyprenyltransferase: IZT61_19635.
  2-Methoxy-6-all-trans-polyprenyl-1,4-benzoquinol => 5-Methoxy-2-methyl-3-(all-trans-polyprenyl)benzene-1,4-diol. S-Adenosyl-L-methionine + 2-Methoxy-6-all-trans-polyprenyl-1,4-benzoquinol <=> S-Adenosyl-L-homocysteine + 5-Methoxy-2-methyl-3-(all-trans-polyprenyl)benzene-1,4-diol (R09737, EC 2.1.1.201). Catalysed by demethylmenaquinone methyltransferase / 2-methoxy-6-polyprenyl-1,4-benzoquinol methylase: ubiE (IZT61_19645).
  Demethylmenaquinol => Menaquinol. Demethylmenaquinol + S-Adenosyl-L-methionine <=> Menaquinol + S-Adenosyl-L-homocysteine (R09736, EC 2.1.1.163). Catalysed by demethylmenaquinone methyltransferase / 2-methoxy-6-polyprenyl-1,4-benzoquinol methylase: ubiE.
  4-Hydroxy-3-polyprenylbenzoate => 2-Polyprenylphenol. 2-Polyprenylphenol + CO2 <=> 4-Hydroxy-3-polyprenylbenzoate (R04985, EC 4.1.1.98). Catalysed by 4-hydroxy-3-polyprenylbenzoate decarboxylase: IZT61_02445; flavin prenyltransferase: IZT61_05610.
  Phylloquinone => Phylloquinol. Phylloquinone + NADH + H+ <=> Phylloquinol + NAD+ (R03816, EC 1.6.5.2). Catalysed by NAD(P)H dehydrogenase (quinone): IZT61_16675, IZT61_17855.
  Menaquinone => Menaquinol. Menaquinone + H+ + NADH <=> Menaquinol + NAD+ (R02964, EC 1.6.5.2). Catalysed by NAD(P)H dehydrogenase (quinone): IZT61_16675, IZT61_17855.
  3-(4-Hydroxyphenyl)pyruvate => Homogentisate. 3-(4-Hydroxyphenyl)pyruvate + Oxygen <=> Homogentisate + CO2 (R02521, EC 1.13.11.27). Catalysed by 4-hydroxyphenylpyruvate dioxygenase: hppD (IZT61_07130).
  2-Polyprenyl-6-methoxy-1,4-benzoquinone + S-Adenosyl-L-methionine <=> 2-Polyprenyl-3-methyl-6-methoxy-1,4-benzoquinone + S-Adenosyl-L-homocysteine (R08774). Catalysed by demethylmenaquinone methyltransferase / 2-methoxy-6-polyprenyl-1,4-benzoquinol methylase: ubiE.
